Organism: Aegilops tauschii
Source: MapMan bin assignment (PLAZA 5.0)

Phosphodiesterase (1):
AET2Gv20466600

Component peptidase (2):
AET4Gv20791100, AET7Gv20388600

MapMan bin: DNA damage response > DNA-protein crosslink (DPC) repair
Identifier: 14.10
Parent bin: DNA damage response
Child terms with annotated genes: DNA damage response > DNA-protein crosslink (DPC) repair > tyrosyl-DNA phosphodiesterase (TDP1) (1); DNA damage response > DNA-protein crosslink (DPC) repair > protein component peptidase (WSS1a) (2)
